Predicted complex LUC7L3-ZRANB2
Organism: Homo sapiens
Complex Portal accession: CPX-12144

Components:
1. ZRANB2 (Zinc finger Ran-binding domain-containing protein 2, UniProt O95218)
2. LUC7L3 (Luc7-like protein 3, UniProt O95232)

hu.MAP: huMAP3_08141.1
Evidence: machine learning method evidence used in automatic assertion (ECO:0008004)